GMP biosynthesis in Luteimonas salinisoli

Class: Purine metabolism. Proteins placed by automatic annotation (unreviewed entries).

Sub-pathway: GMP from XMP (L-Gln route)
Step 1 of 1: GMP synthase (glutamine-hydrolyzing) (EC 6.3.5.2). Genes: guaA (H0E84_16570, A0A853JF66)
  XMP + L-glutamine + ATP + H2O = GMP + L-glutamate + AMP + diphosphate + 2 H(+) [RHEA:11680]
